One subsystem of AGORA2 Bacteroides sp 1 1 6, a genome-scale metabolic model of Bacteroides sp 1 1 6, version 2.01: 24 reactions and 39 genes.

1. Acetyl Coenzyme A Synthetase, EC 6.2.1.1
   Acetate + ATP + CoA -> Acetyl-CoA + AMP + Diphosphate  (cytosol)
   Genes: 469586.3.peg.4487
   Rhea 23179; KEGG R00235; MetaNetX MNXR95413

2. pyruvate dehydrogenase (dihydrolipoamide) reversible, EC 2.3.1.12
   S-Acetyldihydrolipoamide + CoA <-> Acetyl-CoA + dihydrolipoamide  (cytosol)
   Genes: 469586.3.peg.808
   MetaNetX MNXR55828

3. pyruvate dehydrogenase (dihydrolipoamide dehydrogenase), EC 1.8.1.4
   dihydrolipoamide + NAD+ -> H+ + lipoamide + NADH  (cytosol)
   Genes: 469586.3.peg.1651 or 469586.3.peg.1910 or 469586.3.peg.4719 or 469586.3.peg.806
   MetaNetX MNXR55548

4. alcohol dehydrogenase (ethanol), EC 1.1.1.1, 1.1.1.71
   Ethanol + NAD+ <-> Acetaldehyde + H+ + NADH  (cytosol)
   Genes: 469586.3.peg.1983 or 469586.3.peg.3408
   Rhea 25293; KEGG R00754; MetaNetX MNXR95725

5. Enolase, EC 4.2.1.11
   D-Glycerate 2-phosphate <-> H2O + Phosphoenolpyruvate  (cytosol)
   Genes: 469586.3.2584_3.peg
   Rhea 10167; KEGG R00658; MetaNetX MNXR97932

6. Pyruvate Kinase, EC 2.7.1.40
   ADP + H+ + Phosphoenolpyruvate -> ATP + Pyruvate  (cytosol)
   Genes: 469586.3.1454_36.peg
   Rhea 18160; KEGG R00200; MetaNetX MNXR103371

7. Pyruvate,phosphate dikinase., EC 2.7.9.1
   ATP + phosphate + Pyruvate -> AMP + H+ + Phosphoenolpyruvate + Diphosphate  (cytosol)
   Genes: 469586.3.peg.892
   MetaNetX MNXR4389

8. aldose 1-epimerase (glucose), reversible, EC 5.1.3.3
   beta D-glucose <-> D-glucose  (cytosol)
   Genes: 469586.3.peg.1017 or 469586.3.peg.1143 or 469586.3.peg.1446 or 469586.3.peg.3319 or 469586.3.peg.3322
   MetaNetX MNXR93728

9. Hexokinase (D-Glucose:ATP), EC 2.7.1.1, 2.7.1.2
   ATP + D-glucose -> ADP + D-Glucose 6-phosphate + H+  (cytosol)
   Genes: 469586.3.peg.3762 or 469586.3.peg.4588
   Rhea 17828; KEGG R00299; MetaNetX MNXR100612

10. alpha-D-Glucose 6-phosphate ketol-isomerase, EC 5.3.1.9
   D-Glucose 6-phosphate <-> beta-D-glucose 6-phosphate  (cytosol)
   Genes: 469586.3.peg.2889
   MetaNetX MNXR69084

11. beta-D-Glucose 6-phosphate ketol-isomerase, EC 5.3.1.9
   beta-D-glucose 6-phosphate <-> D-Fructose 6-phosphate  (cytosol)
   Genes: 469586.3.peg.2889
   MetaNetX MNXR82946

12. Phosphofructokinase, EC 2.7.1.11
   ATP + D-Fructose 6-phosphate -> ADP + D-Fructose 1,6-bisphosphate + H+  (cytosol)
   Genes: 469586.3.1499_22.peg or 469586.3.1736_22.peg or 469586.3.3298_22.peg
   MetaNetX MNXR102507

13. Fructose-Bisphosphate Aldolase, EC 4.1.2.13
   D-Fructose 1,6-bisphosphate <-> Dihydroxyacetone phosphate + Glyceraldehyde 3-phosphate  (cytosol)
   Genes: 469586.3.1504_4.peg or 469586.3.4113_4.peg or 469586.3.4148_5.peg
   Rhea 14732; KEGG R01068; MetaNetX MNXR99459

14. Triose-Phosphate Isomerase, EC 5.3.1.1
   Dihydroxyacetone phosphate <-> Glyceraldehyde 3-phosphate  (cytosol)
   Genes: 469586.3.2495_45.peg or 469586.3.2496_45.peg
   KEGG R01015; MetaNetX MNXR104918

15. Glyceraldehyde-3-Phosphate Dehydrogenase, EC 1.2.1.12, 1.2.1.59
   Glyceraldehyde 3-phosphate + NAD+ + phosphate <-> 3-Phospho-D-glyceroyl phosphate + H+ + NADH  (cytosol)
   Rhea 10303; KEGG R01061; MetaNetX MNXR100040

16. Phosphoglycerate Kinase, EC 2.7.2.3
   3-Phospho-D-glycerate + ATP <-> 3-Phospho-D-glyceroyl phosphate + ADP  (cytosol)
   Genes: 469586.3.4127_30.peg
   Rhea 14804; KEGG R01512; MetaNetX MNXR102538

17. Fructose-Bisphosphatase, EC 3.1.3.11
   D-Fructose 1,6-bisphosphate + H2O -> D-Fructose 6-phosphate + phosphate  (cytosol)
   Genes: 469586.3.180_9.peg
   MetaNetX MNXR99465

18. Pyrophosphate--fructose 6-phosphate 1-phosphotransferase, beta subunit (EC 2.7.1.90)
   D-Fructose 6-phosphate + Diphosphate -> D-Fructose 1,6-bisphosphate + H+ + phosphate  (cytosol)
   Genes: 469586.3.804_26.peg
   MetaNetX MNXR83628

19. Glucose-6-Phosphate Isomerase, EC 5.3.1.9
   D-Glucose 6-phosphate <-> D-Fructose 6-phosphate  (cytosol)
   Genes: 469586.3.2889_27.peg
   MetaNetX MNXR102535

20. phosphoglucomutase, EC 5.4.2.2
   beta D-Glucose 1-phosphate <-> beta-D-glucose 6-phosphate  (cytosol)
   Genes: 469586.3.peg.2892
   MetaNetX MNXR6562

21. Phosphoglucomutase, EC 5.4.2.2, 5.4.2.5, 5.4.2.8
   D-Glucose 1-phosphate <-> D-Glucose 6-phosphate  (cytosol)
   Genes: 469586.3.peg.4725
   KEGG R08639; MetaNetX MNXR102548

22. ATPD-glucose 6-phosphotransferase, EC 2.7.1.1
   ATP + beta D-glucose -> ADP + beta-D-glucose 6-phosphate + H+  (cytosol)
   Genes: 469586.3.peg.3762 or 469586.3.peg.4588 or 469586.3.peg.4640
   MetaNetX MNXR5673

23. Phosphofructokinase, EC 2.7.1.11
   ATP + D-Tagatose 6-phosphate -> ADP + H+ + D-Tagatose 1,6-biphosphate  (cytosol)
   Genes: 469586.3.peg.1499 or 469586.3.peg.1736 or 469586.3.peg.3298
   MetaNetX MNXR4173

24. Phosphoglycerate Mutase, EC 5.4.2.1, 5.4.2.11, 5.4.2.12
   D-Glycerate 2-phosphate <-> 3-Phospho-D-glycerate  (cytosol)
   Genes: 469586.3.1503_33.peg or 469586.3.4114_33.peg
   Rhea 15904; KEGG R01518; MetaNetX MNXR102547

Subsystem: Glycolysis/gluconeogenesis